# beta-Alanine metabolism - Clostridium intestinale
KEGG pathway cint00410
Organism: Clostridium intestinale (Prokaryotes > Bacteria > Clostridia > Clostridium)
Genes are placed on KEGG's reference pathway by orthology. The organism may not use every step.
Only part of this genome's gene assignments is listed here.
Class: Metabolism > Metabolism of other amino acids

Pyrimidine degradation, uracil => beta-alanine, thymine => 3-aminoisobutanoate (module M00046, partly present)
1) Uracil <=> 5,6-Dihydrouracil. 5,6-Dihydrouracil + NAD+ <=> Uracil + NADH + H+ (R00977, EC 1.3.1.1). Catalysed by dihydropyrimidine dehydrogenase (NAD+) subunit PreA: preA (HZF06_13715).
2) 5,6-Dihydrouracil <=> 3-Ureidopropionate. 5,6-Dihydrouracil + H2O <=> 3-Ureidopropionate (R02269, EC 3.5.2.2). Catalysed by dihydropyrimidinase: hydA (HZF06_02220), hydA (HZF06_13720).
3) 3-Ureidopropionate <=> beta-Alanine. 3-Ureidopropionate + H2O <=> beta-Alanine + CO2 + Ammonia (R00905, EC 3.5.1.6). Catalysed by beta-ureidopropionase / N-carbamoyl-L-amino-acid hydrolase: HZF06_13710.
4) New starting compound: Thymine => (R)-5,6-Dihydrothymine. (R)-5,6-Dihydrothymine + NAD+ <=> Thymine + NADH + H+ (R11026, EC 1.3.1.1). Catalysed by dihydropyrimidine dehydrogenase (NAD+) subunit PreA: preA.
5) (R)-5,6-Dihydrothymine => (R)-3-Ureidoisobutyrate. (R)-5,6-Dihydrothymine + H2O <=> (R)-3-Ureidoisobutyrate (R03055, EC 3.5.2.2). Catalysed by dihydropyrimidinase: hydA.
6) (R)-3-Ureidoisobutyrate => (R)-3-Amino-2-methylpropanoate. (R)-3-Ureidoisobutyrate + H2O <=> (R)-3-Amino-2-methylpropanoate + CO2 + Ammonia (R04666, EC 3.5.1.6). Catalysed by beta-ureidopropionase / N-carbamoyl-L-amino-acid hydrolase: HZF06_13710.

Further reactions
Propanoyl-CoA <=> Propenoyl-CoA. Electron-transferring flavoprotein + Propanoyl-CoA <=> Reduced electron-transferring flavoprotein + Propenoyl-CoA (R04432, EC 1.3.8.1). Catalysed by butyryl-CoA dehydrogenase: HZF06_09780, HZF06_20390.
beta-Alanine <=> 3-Oxopropanoate. beta-Alanine + 2-Oxoglutarate <=> 3-Oxopropanoate + L-Glutamate (R00908, EC 2.6.1.19). Catalysed by 4-aminobutyrate aminotransferase / (S)-3-amino-2-methylpropionate transaminase / 5-aminovalerate transaminase: gabT (HZF06_07165).
